L-glutamine biosynthesis III

Organism: Zea mays CML333
Source: MaizeGDB_E2P2_CML333 E2P2 pathway table (computationally predicted pathway/genome database)

Identifier: PWY-6549
Synonyms: L-glutamine biosynthesis (nitrogen remobilization from senescing leaves); glutamine biosynthesis (nitrogen remobilization from senescing leaves)
Pathway class: L-glutamine Biosynthesis
Linked pathways: pyruvate -> L-alanine degradation III
Evidence in the reference record: experimental
References: PMID 20202167

Summary (from the reference record of this pathway):
General Background In plants, the protein levels in seeds influence seed survival in natural settings and help determine the seeds' nutritional value and processing properties when they are grown for human and animal consumption. A large fraction of this protein content may be derived from the remobilization of nitrogen from proteins in senescing leaves [PMID 11244107, 16690166, 17244043]. This nitrogen can be transported in the form of amino acids, prinicipally glutamine, through the phloem. Improving the efficiency of this process could lead to the production of seed-based crops with higher protein levels [PMID 20202167]. One of the enzymes in this pathway, pyruvate, orthodiphosphate dikinase (PPDK), plays a prominent role in photosynthesis in C4 plants such as Zea mays (maize), yet it is also expressed in C3 plants, such as Arabidopsis thaliana col. This pathway may help to explain the physiological function of PPDK in C3 plants [PMID 20202167]. Interestingly, in all plant species studied to date, both a cytosolic and a chloroplastic isoform of the PPDK enzyme are generated from alternative promoters upstream of the same chromosomal locus. Over-expression of the cytosolic form of this enzyme in Arabidopsis during senescence can lead to an increase in seed weight and seed nitrogen content indicating that this form of the enzyme may be important for nitrogen remobilization [PMID 20202167]. About This Pathway Portions of this pathway likely occurs in several subcellular compartments, notably, the cytosol, mitochondria, and chloroplast. The pyruvate that initally feeds into this pathway may be derived from the deamination of some amino acids, such as threonine, glycine, serine, alanine, and cysteine. Starting with pyruvate, after the sequential activities of cytosolic PPDK and PEP carboxylase, the oxaloacetate (OAA) produced can flow into the TCA cycle in the mitochondria where it can be converted to citrate. The citrate may be metabolized in the mitochondria or the cytosol by aconitase. The subsequent transformation of isocitrate into 2-oxoglutarate can be catalyzed by NAD+-dependent isocitrate dehydrogenase in the mitochondria [PMID 16527867] or by NADP+-dependent isocitrate dehydrogenase in the cytosol [PMID 20199623, 20202167]. In the chloroplast, this 2-oxoglutarate carbon skeleton can then be transformed into a nitrogen-transporting amino acid by the activities of glutamate synthase and glutamine synthase. The resulting L-glutamine can then be exported to seeds through the phloem [PMID 20202167].

Reaction steps:
1. pyruvate + phosphate + ATP <=> H+ + phosphoenolpyruvate + AMP + diphosphate (EC 2.7.9.1; PYRUVATEORTHOPHOSPHATE-DIKINASE-RXN)
   enzyme: pyruvate, phosphate dikinase, encoded by Zm00026ab290790, Zm00026ab290800, Zm00026ab353200, Zm00026ab362760
2. phosphoenolpyruvate + hydrogen carbonate => phosphate + oxaloacetate (EC 4.1.1.31; PEPCARBOX-RXN)
   enzyme: phosphoenolpyruvate carboxylase, encoded by Zm00026ab126750, Zm00026ab206870, Zm00026ab241260, Zm00026ab249370, Zm00026ab313110, Zm00026ab356370, Zm00026ab373430, Zm00026ab386200
3. acetyl-CoA + H2O + oxaloacetate => citrate + coenzyme A + H+ (EC 2.3.3.3, 2.3.3.16, 2.3.3.1; CITSYN-RXN)
   enzyme: citrate (Re)-synthase, encoded by Zm00026ab208470, Zm00026ab208480, Zm00026ab239010, Zm00026ab241900
4. citrate <=> cis-aconitate + H2O (EC 4.2.1.3; ACONITATEDEHYDR-RXN)
   no enzyme is linked to this step in the database
5. cis-aconitate + H2O <=> D-threo-isocitrate (EC 4.2.1.3; ACONITATEHYDR-RXN)
   no enzyme is linked to this step in the database
6. D-threo-isocitrate + NADP+ <=> 2-oxoglutarate + CO2 + NADPH (EC 1.1.1.42; ISOCITDEH-RXN)
   enzyme: isocitrate dehydrogenase (NADP(+)), encoded by Zm00026ab077850, Zm00026ab159110, Zm00026ab196070, Zm00026ab219270, Zm00026ab263860, Zm00026ab275570, Zm00026ab299620, Zm00026ab321210, Zm00026ab362780
7. NAD+ + D-threo-isocitrate => 2-oxoglutarate + NADH + CO2 (EC 1.1.1.286, 1.1.1.41; ISOCITRATE-DEHYDROGENASE-NAD+-RXN)
   enzyme: isocitrate--homoisocitrate dehydrogenase, encoded by Zm00026ab129300, Zm00026ab185280, Zm00026ab248510, Zm00026ab336180, Zm00026ab427990
   follows step 5
8. 2-oxoglutarate + L-glutamine + 2 reduced ferredoxin [iron-sulfur] cluster + 2 H+ => 2 L-glutamate + 2 oxidized ferredoxin [iron-sulfur] cluster (EC 1.4.7.1; GLUTAMATE-SYNTHASE-FERREDOXIN-RXN)
   enzyme: glutamate synthase (ferredoxin), encoded by Zm00026ab333000
   follows step 6
9. ammonium + L-glutamate + ATP => H+ + L-glutamine + ADP + phosphate (EC 6.3.1.2; GLUTAMINESYN-RXN)
   enzyme: glutamine synthetase, encoded by Zm00026ab009220, Zm00026ab046860, Zm00026ab055240, Zm00026ab056890, Zm00026ab059970, Zm00026ab064820, Zm00026ab100950, Zm00026ab164090, Zm00026ab192430, Zm00026ab216270, Zm00026ab256280, Zm00026ab401840, Zm00026ab435730

Genes (44): Zm00026ab290790, Zm00026ab290800, Zm00026ab353200, Zm00026ab362760, Zm00026ab126750, Zm00026ab206870, Zm00026ab241260, Zm00026ab249370, Zm00026ab313110, Zm00026ab356370, Zm00026ab373430, Zm00026ab386200, Zm00026ab208470, Zm00026ab208480, Zm00026ab239010, Zm00026ab241900, Zm00026ab077850, Zm00026ab159110, Zm00026ab196070, Zm00026ab219270, Zm00026ab263860, Zm00026ab275570, Zm00026ab299620, Zm00026ab321210, Zm00026ab362780, Zm00026ab129300, Zm00026ab185280, Zm00026ab248510, Zm00026ab336180, Zm00026ab427990, Zm00026ab333000, Zm00026ab009220, Zm00026ab046860, Zm00026ab055240, Zm00026ab056890, Zm00026ab059970, Zm00026ab064820, Zm00026ab100950, Zm00026ab164090, Zm00026ab192430, Zm00026ab216270, Zm00026ab256280, Zm00026ab401840, Zm00026ab435730
